Organism: Populus trichocarpa
Source: MapMan bin assignment (PLAZA 5.0)

Genes assigned to this bin (3):
- LOC112323214 (methionine aminopeptidase 1B, chloroplastic)
- LOC7476378 (methionine aminopeptidase 1D, chloroplastic/mitochondrial)
- LOC7488888 (methionine aminopeptidase 1A)

MapMan bin: Protein homeostasis > proteolysis > metallopeptidase activities > aminopeptidase activities > M24-class methionyl aminopeptidase (MAP1)
Identifier: 19.4.5.6.1
Parent bin: Protein homeostasis > proteolysis > metallopeptidase activities > aminopeptidase activities
